Organism: Rattus norvegicus

Inferred computationally, by protein orthology, from the curated human pathway; names of forms and residue numbers follow that pathway's proteins.

Steps, following the curated links (steps without a link are placed after those that make their inputs):

1. CPNEs bind PL
Equation: CPNEs + PL => CPNEs:PL
Location: plasma membrane
Catalysed by: CPNEs, protein-membrane adaptor activity
Positive regulators: Ca2+ [cytosol]
Where:
  CPNEs = any of CPNE1, CPNE3, CPNE6, CPNE7
  PL = phospholipid
  CPNEs:PL = complex of CPNEs, PL
Evidence (PubMed): 12440769, 9430674

2. PGP:Mg2+ dimer hydrolyses G3P to glycerol
Equation: G3P + H2O => Glycerol + Pi
Location: cytosol
Catalysed by: PGP:Mg2+ dimer, sn-glycerol 3-phosphatase activity (EC 3.1.3.21)
Where:
  G3P = sn-glycerol 3-phosphate(2-)
  PGP:Mg2+ dimer = complex of 2 PGP:Mg2+
  PGP:Mg2+ = complex of PGP, Mg2+
Evidence (PubMed): 35272070, 39542419, 36198384, 26755581, 24338473

3. AGK:Mg2+ phosphorylates MAG, DAG
Equation: MAG,DAG + ATP => LPA,PA + ADP
Location: mitochondrial intermembrane space
Catalysed by: AGK:Mg2+ [mitochondrial outer membrane], acylglycerol kinase activity (EC 2.7.1.94)
Where:
  MAG,DAG = any of DAG, MAG
  DAG = 1,2-diacyl-sn-glycerol
  MAG = monoacylglycerol
  LPA,PA = any of LPA, PA
  LPA = 1-octadec-9-enoylglycero-3-phosphate
  PA = phosphatidate(2-)
  AGK:Mg2+ = complex of AGK, Mg2+
Evidence (PubMed): 15939762, 22284826, 25002142, 1168700

Participating genes (sub-pathways included) (118): A0A0G2JW03, A0A8I5ZK24, Abhd3, Abhd4, Acp6, Agk, Agpat1, Agpat2, Agpat3, Agpat4, Alpi, Awat2, Cdipt, Cds1, Cds2, Cept1, Chat, Chka, Chkb, Chpt1, Cpne1, Cpne3, Cpne6, Cpne7, Crls1, Csnk2a1, Csnk2a2, Csnk2b, Ddhd2, Dgat1, Dgat2, Dgat2l6, Etnk1, Etnk2, Etnppl, G3V965, Gnpat, Gpam, Gpat2, Gpat3, Gpat4, Gpd1, Gpd1l, Gpd2, Hadha, Hadhb, Lclat1, Liph, Lipi, Lpcat1, Lpcat2, Lpcat3, Lpcat4, Lpgat1, Lpin2, Lpin3, Mboat1, Mboat2, Mboat7, Mfsd2a, Mgll, Miga1, Miga2, Osbpl10, Osbpl5, Osbpl8, Pctp, Pcyt1a, Pcyt1b, Pcyt2, Pemt, Pgp, Phospho1, Pitpnb, Pitpnm1, Pitpnm2, Pitpnm3, Pla1a, Pla2g10, Pla2g12a, Pla2g15, Pla2g1b, Pla2g2a, Pla2g2d, Pla2g2f, Pla2g3, Pla2g4a, Pla2g4b, Pla2g4c, Pla2g4d, Pla2g4e, Pla2g4f, Pla2g5, Pla2g6, Pla2r1, Plaat1, Plaat3, Plaat5, Plb1, Plbd1, Pld1, Pld2, Pld6, Pnpla2, Pnpla3, Pnpla8, Ptdss1, Ptdss2, Selenoi, Slc44a1, Slc44a2, Slc44a3, Slc44a4, Slc44a5, Stard10, Stard7, Tafazzin, Tmem86b

These steps make up the pathway: Glycerophospholipid biosynthesis
Reactome R-RNO-1483206; GO: glycerophospholipid biosynthetic process (GO:0046474)

Part of: Phospholipid metabolism
Child pathways:
- Synthesis of PG (followed by: Acyl chain remodelling of PG)
- Acyl chain remodelling of PG
- Acyl chain remodelling of PE
- PI and PC transport between ER and Golgi membranes
- Synthesis of PS
- Acyl chain remodeling of DAG and TAG
- Acyl chain remodelling of PS
- Hydrolysis of LPC
- Acyl chain remodelling of PI
- Synthesis of CL
- Synthesis of PA
- Hydrolysis of LPE
- Synthesis of PI
- Synthesis of PE
- Acyl chain remodeling of CL
- Acyl chain remodelling of PC
- Synthesis of PC

Evidence (PubMed): 21220505, 21382416, 20823909, 21683693, 21704024, 19703651